Valine degradation

Organism: Lolium perenne
Source: Plant Reactome R-LPR-1119479; GO: L-valine catabolic process (GO:0006574)

Inferred computationally, by protein orthology, from the curated rice pathway; names of forms and residue numbers follow that pathway's proteins.

Part of: Amino acid catabolism

Steps in order:

Step 1. Conversion of L-Val to KIV
Inputs: 2OG + L-Val
Outputs: KIV + L-Glu
Compartment: mitochondrial matrix
Enzyme or catalyst: KYUSg_chr4.43576, branched-chain-amino-acid:2-oxoglutarate transaminase activity (EC 2.6.1.42)
Where:
  2OG = 2-oxoglutarate(2-)
  L-Val = L-valine zwitterion
  KIV = 3-methyl-2-oxobutanoate
  L-Glu = L-glutamate(1-)
Leads to: step 2

Step 2. Conversion of KIV to ISB-CoA
Inputs: CoA-SH + KIV + NAD+
Outputs: CO2 + ISB-CoA + NADH
Compartment: mitochondrial matrix
Enzyme or catalyst: 2-oxoisovalerate dehydrogenase, obsolete branched-chain alpha-keto acid dehydrogenase activity (EC 1.2.1.25)
Where:
  CoA-SH = coenzyme A(4-)
  ISB-CoA = isobutyryl-CoA(4-)
  2-oxoisovalerate dehydrogenase = complex of Homologues of 2-oxoisovalerate dehydrogenase alpha subunit, Ghost homologue of Branched-chain alpha-keto acid decarboxylase E1 beta subunit
  Homologues of 2-oxoisovalerate dehydrogenase alpha subunit = any of KYUSg_chr5.11641, KYUSg_chr5.11643
Leads to: step 3

Step 3. Conversion of ISB-CoA to MACR-CoA
Inputs: FAD + ISB-CoA
Outputs: FADH2 + MACR-CoA
Compartment: mitochondrial matrix
Enzyme or catalyst: KYUSg_contig_824.18, 3-methylbutanoyl-CoA dehydrogenase activity (EC 1.3.8.4)
Where:
  MACR-CoA = methacrylyl-CoA(4-)
Leads to: step 4

Step 4. Conversion of MACR-CoA to 3-hydroxy-isobutyryl-CoA
Inputs: H2O + MACR-CoA
Outputs: 3-hydroxy-isobutyryl-CoA
Compartment: mitochondrial matrix
Enzyme or catalyst: KYUSg_chr6.14759, enoyl-CoA hydratase activity (EC 4.2.1.17)
Where:
  3-hydroxy-isobutyryl-CoA = 3-hydroxy-2-methylpropanoyl-CoA
Leads to: step 5

Step 5. Conversion of 3-hydroxy-isobutyryl-CoA to 3-hydroxy-isobutyrate
Inputs: H2O + 3-hydroxy-isobutyryl-CoA
Outputs: 3-hydroxy-isobutyrate + CoA-SH
Compartment: mitochondrial matrix
Enzyme or catalyst: KYUSg_chr1.24879, 3-hydroxyisobutyryl-CoA hydrolase activity (EC 3.1.2.4)
Where:
  3-hydroxy-isobutyrate = 3-hydroxyisobutyric acid
Leads to: step 6

Step 6. Conversion of 3-hydroxy-isobutyrate to methylmalonate-semialdehyde
Inputs: 3-hydroxy-isobutyrate + NAD+
Outputs: NADH + methylmalonate-semialdehyde
Compartment: mitochondrial matrix
Enzyme or catalyst: KYUSg_chr7.5810 [mitochondrial inner membrane], 3-hydroxyisobutyrate dehydrogenase activity (EC 1.1.1.31)
Where:
  methylmalonate-semialdehyde = (S)-methylmalonate semialdehyde
Leads to: step 7

Step 7. Conversion of methylmalonate-semialdehyde to Propionyl-CoA
Inputs: methylmalonate-semialdehyde + CoA-SH + NAD+
Outputs: PROP-CoA + CO2 + NADH
Compartment: mitochondrial matrix
Enzyme or catalyst: LOC127322061, methylmalonate-semialdehyde dehydrogenase (acylating, NAD+) activity (EC 1.2.1.27)
Where:
  PROP-CoA = propionyl-CoA(4-)

Genes (8): KYUSg_chr1.24879, KYUSg_chr4.43576, KYUSg_chr5.11641, KYUSg_chr5.11643, KYUSg_chr6.14759, KYUSg_chr7.5810, KYUSg_contig_824.18, LOC127322061